Urea degradation in Advenella incenata

Class: Nitrogen metabolism. Proteins placed by automatic annotation (unreviewed entries).

Sub-pathway: CO(2) and NH(3) from urea (urease route)
Step 1 of 1: urease (EC 3.5.1.5). Genes: ureB (EV681_2262, A0A4Q7VUX3), ureA (EV681_2260, A0A4Q7VV20), ureC (EV681_2263, A0A4Q7VV41)
  urea + 2 H2O + H(+) = hydrogencarbonate + 2 NH4(+) [RHEA:20557]
